L-tryptophan biosynthesis in Leersia perrieri

Class: Amino-acid biosynthesis. Proteins placed by automatic annotation (unreviewed entries).

Sub-pathway: L-tryptophan from chorismate
Step 4 of 5: indole-3-glycerol-phosphate synthase (EC 4.1.1.48). Genes: LPERR04G12210 (A0A0D9W611), LPERR08G08910 (A0A0D9X6M7), LPERR09G01630 (A0A0D9XBP7)
  1-(2-carboxyphenylamino)-1-deoxy-D-ribulose 5-phosphate + H(+) = (1S,2R)-1-C-(indol-3-yl)glycerol 3-phosphate + CO2 + H2O [RHEA:23476]
Step 5 of 5: tryptophan synthase (EC 4.2.1.20). Genes: LPERR03G31630 (A0A0D9W053), LPERR07G04590 (A0A0D9WW83), LPERR07G08030 (A0A0D9WXF5), LPERR08G02360 (A0A0D9X460)
  (1S,2R)-1-C-(indol-3-yl)glycerol 3-phosphate + L-serine = D-glyceraldehyde 3-phosphate + L-tryptophan + H2O [RHEA:10532]

Not placed at a step:
Other members. Genes: LPERR02G09620 (A0A0D9VEI5), LPERR03G10300 (A0A0D9VS91), LPERR03G33650 (A0A0D9W0X3)
